Organism: Gossypium hirsutum
Source: MapMan bin assignment (PLAZA 5.0)

Sulphurylase (3):
Gohir.D05G373600, Gohir.1Z049437, Gohir.A01G052750

Synthase complex (6):
Gohir.A06G168000, Gohir.A07G118800, Gohir.A08G009100, Gohir.D06G175400, Gohir.D07G123100, Gohir.D08G019100

MapMan bin: Coenzyme metabolism > molybdenum cofactor biosynthesis > molybdopterin biosynthesis
Identifier: 7.1.2
Parent bin: Coenzyme metabolism > molybdenum cofactor biosynthesis
Child terms with annotated genes: Coenzyme metabolism > molybdenum cofactor biosynthesis > molybdopterin biosynthesis > sulphurylase (CNX5) (3); Coenzyme metabolism > molybdenum cofactor biosynthesis > molybdopterin biosynthesis > molybdopterin synthase complex (6)
